Riboflavin biosynthesis in Schinkia azotoformans LMG 9581

Class: Cofactor biosynthesis. Proteins placed by automatic annotation (unreviewed entries).

Sub-pathway: 2-hydroxy-3-oxobutyl phosphate from D-ribulose 5-phosphate
Step 1 of 1: 3,4-dihydroxy-2-butanone-4-phosphate synthase (EC 4.1.99.12); GTP cyclohydrolase II (EC 3.5.4.25). Genes: ribBA (BAZO_17996, K6BW68)
  D-ribulose 5-phosphate = (2S)-2-hydroxy-3-oxobutyl phosphate + formate + H(+) [RHEA:18457]
  GTP + 4 H2O = 2,5-diamino-6-hydroxy-4-(5-phosphoribosylamino)-pyrimidine + formate + 2 phosphate + 3 H(+) [RHEA:23704]

Sub-pathway: 5-amino-6-(D-ribitylamino)uracil from GTP
Step 2 of 4: diaminohydroxyphosphoribosylaminopyrimidine deaminase (EC 3.5.4.26); 5-amino-6-(5-phosphoribosylamino)uracil reductase (EC 1.1.1.193). Genes: BAZO_18006 (K6CSF4)
  2,5-diamino-6-hydroxy-4-(5-phosphoribosylamino)-pyrimidine + H2O + H(+) = 5-amino-6-(5-phospho-D-ribosylamino)uracil + NH4(+) [RHEA:21868]
  5-amino-6-(5-phospho-D-ribitylamino)uracil + NADP(+) = 5-amino-6-(5-phospho-D-ribosylamino)uracil + NADPH + H(+) [RHEA:17845]

Sub-pathway: riboflavin from 2-hydroxy-3-oxobutyl phosphate and 5-amino-6-(D-ribitylamino)uracil
Step 1 of 2: 6,7-dimethyl-8-ribityllumazine synthase (EC 2.5.1.78). Genes: ribH (BAZO_17991, K6D4G8)
  (2S)-2-hydroxy-3-oxobutyl phosphate + 5-amino-6-(D-ribitylamino)uracil = 6,7-dimethyl-8-(1-D-ribityl)lumazine + phosphate + 2 H2O + H(+) [RHEA:26152]
